Gut microbiome atlas model msp_1130: Cysteine and methionine metabolism
Organism: unclassified Muribaculaceae (metagenomic species pangenome msp_1130)
18 reactions.
The model file names no subsystems; reactions are grouped by the subsystem or pathway that their identifiers have in BiGG, VMH, KEGG or MetaCyc, so a group may be only a fragment of its pathway.

- H2O + S-Adenosyl-homocysteine <-> Adenine + S-Ribosylhomocysteine in the cytosol. S-Adenosyl-L-homocysteine homocysteinylribohydrolase (EC 3.2.2.9), no gene assigned.
- H2O + 5-Methylthioadenosine <-> Adenine + 5-Methylthio-D-ribose in the cytosol. Methylthioadenosine methylthioribohydrolase (EC 3.2.2.16, 3.2.2.9), no gene assigned.
- Acetyl-CoA + L-Serine -> CoA + O-Acetyl-L-serine in the cytosol. serine O-acetyltransferase (EC 2.3.1.30), no gene assigned.
- H2S + O-Acetyl-L-serine -> Acetate + H+ + L-Cysteine in the cytosol. O3-Acetyl-L-serine acetate-lyase (adding hydrogen sulfide) (EC 2.5.1.47, 2.5.1.65, 4.2.99.8), no gene assigned.
- H2O + L-Cysteine -> NH3 + Pyruvate + H2S in the cytosol. L-Cysteine L-homocysteine-lyase (deaminating) (EC 4.1.99.1, 4.4.1.1, 4.4.1.8), no gene assigned.
- H2O + L-Cystine <-> NH3 + Pyruvate + Thiocysteine in the cytosol. L-Cystine Lysteine-lyase (deaminating) (EC 4.4.1.1, 4.4.1.8), no gene assigned.
- H2S + O-Acetyl-L-homoserine -> Acetate + H+ + Homocysteine in the cytosol. O-Acetyl-L-homoserine acetate-lyase (adding methanethiol) (EC 2.5.1.49, 4.2.99.8, 4.2.99.10), no gene assigned.
- 5-Methyltetrahydrofolate + Homocysteine -> L-Methionine + Tetrahydrofolate in the cytosol. 5-Methyltetrahydrofolate:L-homocysteine S-methyltransferase (EC 2.1.1.13, 2.1.1.14), no gene assigned.
- H2O + ATP + L-Methionine <-> Phosphate + PPi + S-Adenosyl-L-methionine in the cytosol. ATP:L-methione S-adenosyltransferase (EC 2.5.1.6), no gene assigned.
- O2 + L-Cysteine -> H+ + 3-Sulfinoalanine in the cytosol. L-Cysteine:oxygen oxidoreductase (EC 1.13.11.20), no gene assigned.
- 2-Oxoglutarate + L-Cysteine <-> L-Glutamate + Mercaptopyruvate in the cytosol. L-Cysteine:2-oxoglutarate aminotransferase (EC 2.6.1.3, 2.6.1.1), no gene assigned.
- 2-Oxoglutarate + L-Cysteate <-> L-Glutamate + 3-Sulfopyruvate in the cytosol. L-Cysteate:2-oxoglutarate aminotransferase (EC 2.6.1.1), no gene assigned.
- L-Glutamate + 3-Sulfinopyruvate -> 2-Oxoglutarate + 3-Sulfinoalanine in the cytosol. 3-Sulfino-L-alanine:2-oxoglutarate aminotransferase (EC 2.6.1.1), no gene assigned.
- L-Serine <-> H2O + Dehydroalanine in the cytosol. L-Serine hydro-lyase (deaminating) (EC 4.3.1.17), no gene assigned.
- Acetyl-CoA + L-Homoserine -> CoA + O-Acetyl-L-homoserine in the cytosol. Acetyl-CoA:L-homoserine O-acetyltransferase (EC 2.3.1.31), no gene assigned.
- H2S2O3 + O-Acetyl-L-homoserine + trdrd -> Acetate + Sulfite + Homocysteine + trdox in the cytosol. O-Acetyl-L-homoserine acetate-lyase (adding methanethiol) (EC 2.5.1.49), no gene assigned.
- Succinyl-CoA + L-Homoserine -> CoA + O-Succinyl-L-homoserine in the cytosol. Succinyl-CoA:L-homoserine O-succinyltransferase (EC 2.3.1.46), no gene assigned.
- H2O + L-Cysteate -> NH3 + Pyruvate + Sulfite in the cytosol. L-cysteate bisulfite-lyase (deaminating) (EC 4.4.1.25), no gene assigned.